Organism: Lonicera japonica
Source: MapMan bin assignment (PLAZA 5.0)

Genes assigned to this bin (10):
Lj1A1199T42, Lj2C480T6, Lj4A222T52, Lj4A799T81, Lj5C179T12, Lj7A655T41, Lj8A106T60, Lj9A393T53, Lj9A451G93, Lj9A552T67

MapMan bin: Multi-process regulation > Rop-GTPase regulatory system > small GTPase (ROP)
Identifier: 27.4.1
Parent bin: Multi-process regulation > Rop-GTPase regulatory system
